Organism: Olea europaea
Source: MapMan bin assignment (PLAZA 5.0)

Catalytic subunit LCB1 (1):
Oeu040325.1

Catalytic subunit LCB2 (1):
Oeu030644.1

Small regulatory subunit ssSPT (2):
Oeu025460.1, Oeu009866.1

MapMan bin: Lipid metabolism > sphingolipid biosynthesis > serine C-palmitoyltransferase complex
Identifier: 5.4.1
Parent bin: Lipid metabolism > sphingolipid biosynthesis
Child terms with annotated genes: Lipid metabolism > sphingolipid biosynthesis > serine C-palmitoyltransferase complex > catalytic subunit LCB1 (1); Lipid metabolism > sphingolipid biosynthesis > serine C-palmitoyltransferase complex > catalytic subunit LCB2 (1); Lipid metabolism > sphingolipid biosynthesis > serine C-palmitoyltransferase complex > small regulatory subunit ssSPT (2)
